# Sulfur metabolism - Zymomonas mobilis subsp. mobilis CP4 = NRRL B-14023
KEGG pathway zmi00920
Organism: Zymomonas mobilis subsp. mobilis CP4 = NRRL B-14023 (Prokaryotes > Bacteria > Alphaproteobacteria > Zymomonas)
Projected from a reference pathway through KEGG orthologs, so not all of it need apply to this organism.
Class: Metabolism > Energy metabolism

Assimilatory sulfate reduction, sulfate => H2S (module M00176, complete in this genome):
1. Sulfate <=> Adenylyl sulfate. ATP + Sulfate <=> Diphosphate + Adenylyl sulfate (R00529, EC 2.7.7.4). Catalysed by sulfate adenylyltransferase subunit 1: ZCP4_1213; sulfate adenylyltransferase subunit 2: ZCP4_1212.
2. Adenylyl sulfate => 3'-Phosphoadenylyl sulfate. ATP + Adenylyl sulfate <=> ADP + 3'-Phosphoadenylyl sulfate (R00509, EC 2.7.1.25). Catalysed by adenylylsulfate kinase: ZCP4_1214.
3. 3'-Phosphoadenylyl sulfate => Sulfite. Thioredoxin + 3'-Phosphoadenylyl sulfate <=> Thioredoxin disulfide + Sulfite + Adenosine 3',5'-bisphosphate (R02021, EC 1.8.4.8). Catalysed by phosphoadenosine phosphosulfate reductase: ZCP4_1210.
4. Sulfite <=> Hydrogen sulfide. Hydrogen sulfide + 3 NADP+ + 3 H2O <=> Sulfite + 3 NADPH + 3 H+ (R00858, EC 1.8.1.2). Catalysed by sulfite reductase (NADPH) flavoprotein alpha-component: ZCP4_1208; sulfite reductase (NADPH) hemoprotein beta-component: ZCP4_1209.

Cysteine biosynthesis, serine => cysteine (module M00021, complete in this genome):
1. L-Serine => O-Acetyl-L-serine. L-Serine + Acetyl-CoA <=> O-Acetyl-L-serine + CoA (R00586, EC 2.3.1.30). Catalysed by serine O-acetyltransferase: ZCP4_1433.
2. O-Acetyl-L-serine + Hydrogen sulfide => L-Cysteine. O-Acetyl-L-serine + Hydrogen sulfide <=> L-Cysteine + Acetate (R00897, EC 2.5.1.47). Catalysed by cysteine synthase: ZCP4_0487, ZCP4_0551.

Further reactions:
  3'-Phosphoadenylyl sulfate => Adenylyl sulfate. 3'-Phosphoadenylyl sulfate + H2O <=> Adenylyl sulfate + Orthophosphate (R00508, EC 3.1.3.7). Catalysed by 3'(2'), 5'-bisphosphate nucleotidase: ZCP4_0564.
  O-Succinyl-L-homoserine + Hydrogen sulfide => Succinate + L-Homocysteine. O-Succinyl-L-homoserine + Hydrogen sulfide <=> L-Homocysteine + Succinate (R01288, EC 2.5.1.-). Catalysed by O-succinylhomoserine sulfhydrylase: ZCP4_0616.
  L-Homoserine => O-Succinyl-L-homoserine. Succinyl-CoA + L-Homoserine <=> CoA + O-Succinyl-L-homoserine (R01777, EC 2.3.1.46). Catalysed by homoserine O-acetyltransferase/O-succinyltransferase: ZCP4_1023.

Other genes on the map:
  ZCP4_0077: ABC-type nitrate/sulfonate/bicarbonate transport system, periplasmic component [K15553]
  ZCP4_0076: ABC-type nitrate/sulfonate/bicarbonate transport system, permease component [K15554]
  ZCP4_0075: ABC-type nitrate/sulfonate/bicarbonate transport system, ATPase component [K15555; EC 7.6.2.14]

Modules complete in this genome:
  Cysteine biosynthesis, serine => cysteine (M00021)
  Assimilatory sulfate reduction, sulfate => H2S (M00176)
